XMP biosynthesis via de novo pathway in Paracellulophaga tyrosinoxydans

Class: Purine metabolism. Proteins placed by automatic annotation (unreviewed entries).

Sub-pathway: XMP from IMP
Step 1 of 1: IMP dehydrogenase (EC 1.1.1.205). Genes: guaB (SAMN05660703_1984, A0A1W2AJS5)
  IMP + NAD(+) + H2O = XMP + NADH + H(+) [RHEA:11708]
